A KEGG organism pathway
Organism: Tenacibaculum mesophilum (Prokaryotes > Bacteria > Bacteroidota > Tenacibaculum)
The steps and any description are KEGG's general ones. This genome's genes are matched to them by orthology.
Only part of this genome's gene assignments is listed here.

Reaction sequence 1
1. D-Glucose 1-phosphate => dTDP-glucose. dTTP + D-Glucose 1-phosphate <=> Diphosphate + dTDP-glucose (R02328, EC 2.7.7.24). Catalysed by glucose-1-phosphate thymidylyltransferase: rfbA (F9Y86_04635), F9Y86_07820.
2. dTDP-glucose => dTDP-4-oxo-6-deoxy-D-glucose. dTDP-glucose <=> dTDP-4-oxo-6-deoxy-D-glucose + H2O (R06513, EC 4.2.1.46). Catalysed by dTDP-glucose 4,6-dehydratase: rfbB (F9Y86_04625).
3. dTDP-4-oxo-6-deoxy-D-glucose <=> dTDP-4-dehydro-beta-L-rhamnose (R06514, EC 5.1.3.13). Catalysed by dTDP-4-dehydrorhamnose 3,5-epimerase: rfbC (F9Y86_04630).
4. dTDP-4-dehydro-beta-L-rhamnose => dTDP-L-rhamnose. dTDP-L-rhamnose + NADP+ <=> dTDP-4-dehydro-beta-L-rhamnose + NADPH + H+ (R02777, EC 1.1.1.133). Catalysed by dTDP-4-dehydrorhamnose reductase: F9Y86_03985.

This pathway is Polyketide sugar unit biosynthesis - Tenacibaculum mesophilum.
KEGG pathway tmp00523
Class: Metabolism > Metabolism of terpenoids and polyketides

Modules complete in this genome
* dTDP-L-Rha biosynthesis, Glc-1P => dTDP-L-Rha (M00793)
